Organism: Sphingobacterium deserti. Proteins placed by automatic annotation (unreviewed entries).

Sub-pathway: lipid IV(A) from (3R)-3-hydroxytetradecanoyl-[acyl-carrier-protein] and UDP-N-acetyl-alpha-D-glucosamine
Step 2 of 6: UDP-3-O-acyl-N-acetylglucosamine deacetylase (EC 3.5.1.108); 3-hydroxyacyl-[acyl-carrier-protein] dehydratase (EC 4.2.1.59). Genes: lpxC (DI53_2100, A0A0B8T0J8)
  a UDP-3-O-[(3R)-3-hydroxyacyl]-N-acetyl-alpha-D-glucosamine + H2O = a UDP-3-O-[(3R)-3-hydroxyacyl]-alpha-D-glucosamine + acetate [RHEA:67816]
  a (3R)-hydroxyacyl-[ACP] = a (2E)-enoyl-[ACP] + H2O [RHEA:13097]
Step 6 of 6: tetraacyldisaccharide 4'-kinase (EC 2.7.1.130). Genes: lpxK (DI53_1702, A0A0B8T4H2)
  a lipid A disaccharide + ATP = a lipid IVA + ADP + H(+) [RHEA:67840]

Pathway: lipid IV(A) biosynthesis (glycolipid biosynthesis) in Sphingobacterium deserti.
